Pentose and glucuronate interconversion in Jeotgalibaca ciconiae

Class: Carbohydrate metabolism. Proteins placed by automatic annotation (unreviewed entries).

Member: glucuronate isomerase (EC 5.3.1.12). Genes: uxaC (EJN90_03920, A0A3S9H960), uxaC (EJN90_07435, A0A3S9HAT1)
  D-glucuronate = D-fructuronate [RHEA:13049]
  aldehydo-D-galacturonate = keto-D-tagaturonate [RHEA:27702]
Member: mannonate dehydratase (EC 4.2.1.8). Genes: uxuA (EJN90_02360, A0A3Q9BKV6), uxuA (EJN90_03915, A0A3S9H9F5)
  D-mannonate = 2-dehydro-3-deoxy-D-gluconate + H2O [RHEA:20097]
